Carbon fixation pathways in prokaryotes - Waddlia chondrophila
KEGG pathway wch00720
Organism: Waddlia chondrophila (Prokaryotes > Bacteria > Chlamydiota > Waddlia)
The steps and any description are KEGG's general ones. This genome's genes are matched to them by orthology.
Class: Metabolism > Energy metabolism

Reactions
Acetyl-CoA => Malonyl-CoA. ATP + Acetyl-CoA + HCO3- <=> ADP + Orthophosphate + Malonyl-CoA (R00742, EC 6.4.1.2). Catalysed by acetyl-CoA carboxylase, biotin carboxylase subunit: accC (wcw_0869); acetyl-CoA carboxylase carboxyl transferase subunit alpha: accA (wcw_1331); acetyl-CoA carboxylase carboxyl transferase subunit beta: accD (wcw_0248); acetyl-CoA carboxylase biotin carboxyl carrier protein: accB (wcw_0868).
Succinate <=> Fumarate. Quinone + Succinate <=> Hydroquinone + Fumarate (R02164, EC 1.3.5.1). Catalysed by succinate dehydrogenase flavoprotein subunit: sdhA (wcw_1783); succinate dehydrogenase iron-sulfur subunit: sdhB (wcw_1782); succinate dehydrogenase cytochrome b subunit: sdhC (wcw_1784).
Fumarate <=> (S)-Malate. (S)-Malate <=> Fumarate + H2O (R01082, EC 4.2.1.2). Catalysed by fumarate hydratase, class II: fumC (wcw_0610).
Acetoacetyl-CoA => Acetyl-CoA. 2 Acetyl-CoA <=> CoA + Acetoacetyl-CoA (R00238, EC 2.3.1.9). Catalysed by acetyl-CoA C-acetyltransferase: wcw_1471.
Oxaloacetate => (S)-Malate. (S)-Malate + NAD+ <=> Oxaloacetate + NADH + H+ (R00342, EC 1.1.1.37). Catalysed by malate dehydrogenase: mdh (wcw_1241).
Succinate => Succinyl-CoA. ATP + Succinate + CoA <=> ADP + Orthophosphate + Succinyl-CoA (R00405, EC 6.2.1.5). Catalysed by succinyl-CoA synthetase alpha subunit: sucD (wcw_0425); succinyl-CoA synthetase beta subunit: sucC (wcw_0424).
2-Oxoglutarate => Isocitrate. Isocitrate + NADP+ <=> 2-Oxoglutarate + CO2 + NADPH + H+ (R00267, EC 1.1.1.42). Catalysed by isocitrate dehydrogenase: icd (wcw_1730).
Isocitrate => cis-Aconitate. Isocitrate <=> cis-Aconitate + H2O (R01900, EC 4.2.1.3). Catalysed by aconitate hydratase: acn (wcw_0892).
cis-Aconitate => Citrate. Citrate <=> cis-Aconitate + H2O (R01325, EC 4.2.1.3). Catalysed by aconitate hydratase: acn.
10-Formyltetrahydrofolate => 5,10-Methenyltetrahydrofolate. 5,10-Methenyltetrahydrofolate + H2O <=> 10-Formyltetrahydrofolate + H+ (R01655, EC 3.5.4.9). Catalysed by methylenetetrahydrofolate dehydrogenase (NADP+) / methenyltetrahydrofolate cyclohydrolase: folD (wcw_1173).
5,10-Methenyltetrahydrofolate => 5,10-Methylenetetrahydrofolate. 5,10-Methylenetetrahydrofolate + NADP+ <=> 5,10-Methenyltetrahydrofolate + NADPH (R01220, EC 1.5.1.5). Catalysed by methylenetetrahydrofolate dehydrogenase (NADP+) / methenyltetrahydrofolate cyclohydrolase: folD.
Acetyl-CoA <=> Acetyl phosphate. Acetyl-CoA + Orthophosphate <=> CoA + Acetyl phosphate (R00230, EC 2.3.1.8). Catalysed by phosphate acetyltransferase: wcw_0926.
Acetate => Acetyl-CoA. ATP + Acetate + CoA <=> AMP + Diphosphate + Acetyl-CoA (R00235, EC 6.2.1.1). Catalysed by acetyl-CoA synthetase: acs (wcw_1064).
